# Protein biosynthesis > ribosome biogenesis > large ribosomal subunit (LSU) > LSU proteome > component RPL7a

Organism: Malus domestica
Source: MapMan bin assignment (PLAZA 5.0)

Genes assigned to this bin (5):
MD06G1137700, MD09G1007800, MD14G1152500, MD17G1002900, MD17G1011700

Identifier: 17.1.2.1.6
Parent bin: Protein biosynthesis > ribosome biogenesis > large ribosomal subunit (LSU) > LSU proteome
